Pathway: Styrene degradation - Nocardioides sp. JS614
KEGG pathway nca00643
Organism: Nocardioides sp. JS614 (Prokaryotes > Bacteria > Actinomycetota > Nocardioides)
Projected from a reference pathway through KEGG orthologs, so not all of it need apply to this organism.
Class: Metabolism > Xenobiotics biodegradation and metabolism

Reactions:
* Homogentisate => 4-Maleylacetoacetate. Homogentisate + Oxygen <=> 4-Maleylacetoacetate (R02519, EC 1.13.11.5). Catalysed by homogentisate 1,2-dioxygenase: Noca_0657.
* 4-Fumarylacetoacetate => Fumarate + Acetoacetate. Acetoacetate + Fumarate <=> 4-Fumarylacetoacetate + H2O (R01364, EC 3.7.1.2). Catalysed by fumarylacetoacetase: Noca_0655.
* Acrylic acid => Propenoyl-CoA. Acetyl-CoA + Acrylic acid <=> Acetate + Propenoyl-CoA (R05509, EC 2.8.3.12). Catalysed by glutaconate CoA-transferase, subunit A: Noca_4813, Noca_4842; glutaconate CoA-transferase, subunit B: Noca_4812, Noca_4843.
* Acrylamide => Acrylic acid. Acrylic acid + Ammonia <=> Acrylamide + H2O (R05551, EC 3.5.1.4). Catalysed by amidase: Noca_3358, Noca_0666, Noca_1228, Noca_1493.
* 2-Phenylacetamide => Phenylacetic acid. 2-Phenylacetamide + H2O <=> Phenylacetic acid + Ammonia (R02540, EC 3.5.1.4). Catalysed by amidase: Noca_3358, Noca_0666, Noca_1228, Noca_1493.
